One subsystem of EMBL GEMs Desulfovirgula thermocuniculi DSM 16036, a genome-scale metabolic model of Desulfovirgula thermocuniculi DSM 16036: 8 reactions and 7 genes.
The model file names no subsystems; reactions are grouped by the subsystem or pathway that their identifiers have in BiGG, VMH, KEGG or MetaCyc, so a group may be only a fragment of its pathway.

1. Futalosine synthase
   Chorismate + H+ + IMP + Phosphoenolpyruvate => CO2 + 2 Phosphate + Pyruvate + Futalosine  (cytosol)
   Genes: WP_027717758.1

2. Futalosine hydrolase, EC 3.2.2.26
   H2O + Futalosine => Hypoxanthine + De-hypoxanthine futalosine  (cytosol)

3. Dehypoxanthinylfutalosine cyclase
   2 S-Adenosyl-L-methionine + 2 Flavodoxin reduced + De-hypoxanthine futalosine => 2 5'-Deoxyadenosine + 2 Flavodoxin semi oxidized + 2 L-Methionine + Cyclic de-hypoxanthine futalosine  (cytosol)
   Genes: WP_027717757.1 or WP_027717759.1

4. 1,4-dihydroxy-6-naphthoate synthase
   Cyclic de-hypoxanthine futalosine => 1,4-Dihydroxy-2-naphthoate + D-Glyceraldehyde  (cytosol)

5. 5,10-methylenetetrahydrofolate reductase (FADH2), EC 1.7.99.5
   Flavin adenine dinucleotide reduced + H+ + 5,10-Methylenetetrahydrofolate => 5-Methyltetrahydrofolate + Flavin adenine dinucleotide oxidized  (cytosol)
   Genes: WP_027718516.1

6. Phosphopantothenate-cysteine ligase, EC 6.3.2.5
   D-4'-Phosphopantothenate + CTP + L-Cysteine => N-((R)-4-Phosphopantothenoyl)-L-cysteine + CDP + H+ + Phosphate  (cytosol)
   Genes: WP_027717220.1

7. Oxygen Independent coproporphyrinogen-III oxidase
   2 S-Adenosyl-L-methionine + Coproporphyrinogen III + 2 Nicotinamide adenine dinucleotide phosphate - reduced + 2 Ferredoxin (oxidized form 4:2) => 2 CO2 + 2 5'-Deoxyadenosine + 2 H+ + 2 L-Methionine + 2 Nicotinamide adenine dinucleotide phosphate + Protoporphyrinogen IX + 2 Ferredoxin (reduced form 4:2)  (cytosol)
   Genes: WP_027717865.1

8. 2C-methyl-D-erythritol 2,4 cyclodiphosphate dehydratase
   2-C-methyl-D-erythritol 2,4-cyclodiphosphate + H+ + Ferredoxin (reduced form 4:2) => 1-hydroxy-2-methyl-2-(E)-butenyl 4-diphosphate + H2O + Ferredoxin (oxidized form 4:2)  (cytosol)
   Genes: WP_084413372.1

Subsystem: Vitamins and Cofactor Biosynthesis